Cysteine and methionine metabolism - Leptopilina heterotoma
KEGG pathway lht00270
Organism: Leptopilina heterotoma (Eukaryotes > Animals > Insects > Hymenoptera)
Derived from the reference map by orthology, which does not show that the pathway is active here.
Class: Metabolism > Amino acid metabolism

Cysteine and methionine are sulfur-containing amino acids. Cysteine is synthesized from serine through different pathways in different organism groups. In bacteria and plants, cysteine is converted from serine (via acetylserine) by transfer of hydrogen sulfide. In animals, methionine-derived homocysteine is used as sulfur source and its condensation product with serine (cystathionine) is converted to cysteine. Cysteine is metabolized to pyruvate in multiple routes. Methionine is an essential amino acid, which animals cannot synthesize. In bacteria and plants, methionine is synthesized from aspartate. S-Adenosylmethionine (SAM), synthesized from methionine and ATP, is a methyl group donor in many important transfer reactions including DNA methylation for regulation of gene expression. SAM may also be used to regenerate methionine in the methionine salvage pathway.

Methionine degradation (module M00035, complete in this genome):
(1) L-Methionine => S-Adenosyl-L-methionine. Orthophosphate + Diphosphate + S-Adenosyl-L-methionine <=> ATP + L-Methionine + H2O (R00177, EC 2.5.1.6). Catalysed by S-adenosylmethionine synthetase: Sam-S (122512068).
(2) S-Adenosyl-L-methionine => S-Adenosyl-L-homocysteine. S-Adenosyl-L-methionine + DNA cytosine <=> S-Adenosyl-L-homocysteine + 5-Methylcytosine in DNA (R04858, EC 2.1.1.37). Catalysed by DNA (cytosine-5)-methyltransferase 1: 122510470.
(3) S-Adenosyl-L-homocysteine => L-Homocysteine. S-Adenosyl-L-homocysteine + H2O <=> Adenosine + L-Homocysteine (R00192, EC 3.13.2.1). Catalysed by adenosylhomocysteinase: Ahcy (122498948), 122500244.
(4) L-Serine + L-Homocysteine => L-Cystathionine. L-Serine + L-Homocysteine <=> L-Cystathionine + H2O (R01290, EC 4.2.1.22). Catalysed by cystathionine beta-synthase: 122503341, 122503342, 122503374.

Methionine salvage pathway (module M00034, partly present):
(1) L-Methionine => S-Adenosyl-L-methionine. Reaction R00177 (Sam-S), as in step 1 of module M00035.
(2) S-Adenosyl-L-methionine => S-Adenosylmethioninamine. S-Adenosyl-L-methionine + H+ <=> S-Adenosylmethioninamine + CO2 (R00178, EC 4.1.1.50). Catalysed by S-adenosylmethionine decarboxylase: SamDC (122511963).
(3) S-Adenosylmethioninamine => 5'-Methylthioadenosine. S-Adenosylmethioninamine + Putrescine <=> 5'-Methylthioadenosine + Spermidine (R01920, EC 2.5.1.16). Catalysed by spermidine synthase: SpdS (122501780).
(4) 5'-Methylthioadenosine => 5-Methylthio-D-ribose. Reaction R01401. No gene is listed for this step.
(5) 5-Methylthio-D-ribose => S-Methyl-5-thio-D-ribose 1-phosphate. Reaction R04143. No gene is listed for this step.
Alternative to steps 4-5: 5'-Methylthioadenosine => S-Methyl-5-thio-D-ribose 1-phosphate. 5'-Methylthioadenosine + Orthophosphate <=> Adenine + S-Methyl-5-thio-D-ribose 1-phosphate (R01402, EC 2.4.2.28). Catalysed by 5'-methylthioadenosine phosphorylase: 122499130.
(6) S-Methyl-5-thio-D-ribose 1-phosphate <=> S-Methyl-5-thio-D-ribulose 1-phosphate (R04420, EC 5.3.1.23). Catalysed by methylthioribose-1-phosphate isomerase: 122500118.
(7) S-Methyl-5-thio-D-ribulose 1-phosphate => 2,3-Diketo-5-methylthiopentyl-1-phosphate. S-Methyl-5-thio-D-ribulose 1-phosphate <=> 2,3-Diketo-5-methylthiopentyl-1-phosphate + H2O (R07392, EC 4.2.1.109). Catalysed by methylthioribulose-1-phosphate dehydratase: 122509138.
(8) 2,3-Diketo-5-methylthiopentyl-1-phosphate => 2-Hydroxy-3-keto-5-methylthiopentenyl-1-phosphate. Reaction R07393. No gene is listed for this step.
(9) 2-Hydroxy-3-keto-5-methylthiopentenyl-1-phosphate => 1,2-Dihydroxy-5-(methylthio)pent-1-en-3-one. Reaction R07394. No gene is listed for this step.
(10) 1,2-Dihydroxy-5-(methylthio)pent-1-en-3-one => 4-Methylthio-2-oxobutanoic acid. 1,2-Dihydroxy-5-(methylthio)pent-1-en-3-one + Oxygen <=> 4-Methylthio-2-oxobutanoic acid + Formate (R07364, EC 1.13.11.54). Catalysed by 1,2-dihydroxy-3-keto-5-methylthiopentene dioxygenase: Adi1 (122505647).
(11) 4-Methylthio-2-oxobutanoic acid => L-Methionine. 4-Methylthio-2-oxobutanoic acid + L-Glutamate <=> L-Methionine + 2-Oxoglutarate (R07396, EC 2.6.1.5). Catalysed by tyrosine aminotransferase: Tat (122506853).

Further reactions:
L-Cystathionine => L-Homocysteine. L-Cystathionine + H2O <=> L-Homocysteine + Ammonia + Pyruvate (R01286, EC 4.4.1.13). Catalysed by kynurenine---oxoglutarate transaminase / cysteine-S-conjugate beta-lyase / glutamine---phenylpyruvate transaminase: Kyat (122511512).
L-Cystathionine <=> L-Cysteine. L-Cystathionine + H2O <=> L-Cysteine + Ammonia + 2-Oxobutanoate (R01001, EC 4.4.1.1). Catalysed by cystathionine gamma-lyase: Cth (122507744).
S-Adenosyl-L-methionine => S-Adenosyl-L-homocysteine. S-Adenosyl-L-methionine + Glycine <=> S-Adenosyl-L-homocysteine + Sarcosine (R00367, EC 2.1.1.20). Catalysed by glycine N-methyltransferase: Gnmt (122501485).
S-Adenosylmethioninamine => 5'-Methylthioadenosine. S-Adenosylmethioninamine + Spermidine <=> 5'-Methylthioadenosine + Spermine (R02869, EC 2.5.1.22). Catalysed by spermine synthase: Sms (122502223).
1,2-Dihydroxy-5-(methylthio)pent-1-en-3-one => 3-(Methylthio)propanoate. 1,2-Dihydroxy-5-(methylthio)pent-1-en-3-one + Oxygen <=> 3-(Methylthio)propanoate + Formate + CO (R07363, EC 1.13.11.53). Catalysed by 1,2-dihydroxy-3-keto-5-methylthiopentene dioxygenase: Adi1.
L-Homocysteine => L-Methionine. S-Methyl-L-methionine + L-Homocysteine <=> 2 L-Methionine (R11063, EC 2.1.1.10). Catalysed by homocysteine S-methyltransferase: 122504854, 122504871.
2-Oxobutanoate <=> (S)-2-Aminobutanoate. (S)-2-Aminobutanoate + 2-Oxoglutarate <=> 2-Oxobutanoate + L-Glutamate (R10991, EC 2.6.1.42). Catalysed by branched-chain amino acid aminotransferase: Bcat (122510895).
(S)-2-Aminobutanoate => gamma-L-Glutamyl-L-2-aminobutyrate. ATP + L-Glutamate + (S)-2-Aminobutanoate <=> ADP + Orthophosphate + gamma-L-Glutamyl-L-2-aminobutyrate (R10993, EC 6.3.2.2). Catalysed by glutamate---cysteine ligase catalytic subunit: Gclc (122509400); glutamate---cysteine ligase regulatory subunit: Gclm (122500780).
gamma-L-Glutamyl-L-2-aminobutyrate => Ophthalmate. ATP + gamma-L-Glutamyl-L-2-aminobutyrate + Glycine <=> ADP + Orthophosphate + Ophthalmate (R10994, EC 6.3.2.3). Catalysed by glutathione synthase: 122499760.
2-Oxobutanoate <=> (S)-2-Aminobutanoate. L-Alanine + 2-Oxobutanoate <=> Pyruvate + (S)-2-Aminobutanoate (R10992, EC 2.6.1.44). Catalysed by alanine-glyoxylate transaminase / (R)-3-amino-2-methylpropionate-pyruvate transaminase: 122512797.
L-Cysteine <=> Pyruvate. L-Cysteine + H2O <=> Hydrogen sulfide + Pyruvate + Ammonia (R00782, EC 4.4.1.1, 4.4.1.13). Catalysed by kynurenine---oxoglutarate transaminase / cysteine-S-conjugate beta-lyase / glutamine---phenylpyruvate transaminase: Kyat; cystathionine gamma-lyase: Cth.
L-Cysteine => 3-Sulfino-L-alanine. L-Cysteine + Oxygen <=> 3-Sulfino-L-alanine (R00893, EC 1.13.11.20). Catalysed by cysteine dioxygenase: 122504359.
3-Sulfino-L-alanine => 3-Sulfinylpyruvate. 3-Sulfino-L-alanine + 2-Oxoglutarate <=> 3-Sulfinylpyruvate + L-Glutamate (R02619, EC 2.6.1.1). Catalysed by aspartate aminotransferase, cytoplasmic: Got1 (122509055); aspartate aminotransferase, mitochondrial: Got2 (122509879).
Mercaptopyruvate => 3-Mercaptolactate. 3-Mercaptolactate + NAD+ <=> Mercaptopyruvate + NADH + H+ (R03104, EC 1.1.1.27). Catalysed by L-lactate dehydrogenase: 122503440, 122503456, 122503459.
L-Cysteine <=> Mercaptopyruvate. L-Cysteine + 2-Oxoglutarate <=> Mercaptopyruvate + Glutamate (R00896, EC 2.6.1.1). Catalysed by aspartate aminotransferase, cytoplasmic: Got1; aspartate aminotransferase, mitochondrial: Got2.
L-Cysteate <=> 3-Sulfopyruvate. L-Cysteate + 2-Oxoglutarate <=> 3-Sulfopyruvate + L-Glutamate (R02433, EC 2.6.1.1). Catalysed by aspartate aminotransferase, cytoplasmic: Got1; aspartate aminotransferase, mitochondrial: Got2.
L-Cystine => Thiocysteine. L-Cystine + H2O <=> Pyruvate + Ammonia + Thiocysteine (R02408, EC 4.4.1.1, 4.4.1.13). Catalysed by kynurenine---oxoglutarate transaminase / cysteine-S-conjugate beta-lyase / glutamine---phenylpyruvate transaminase: Kyat; cystathionine gamma-lyase: Cth.
O-Phospho-L-serine <=> 3-Phosphonooxypyruvate. O-Phospho-L-serine + 2-Oxoglutarate <=> 3-Phosphonooxypyruvate + L-Glutamate (R04173, EC 2.6.1.52). Catalysed by phosphoserine aminotransferase: 122502140.
3-Phosphonooxypyruvate <=> 3-Phospho-D-glycerate. 3-Phospho-D-glycerate + NAD+ <=> 3-Phosphonooxypyruvate + NADH + H+ (R01513, EC 1.1.1.95). Catalysed by D-3-phosphoglycerate dehydrogenase / 2-oxoglutarate reductase: 122505777, 122507103.
(2R)-3-Sulfolactate <=> 3-Sulfopyruvate. (2R)-3-Sulfolactate + NAD+ <=> 3-Sulfopyruvate + NADH + H+ (R07136, EC 1.1.1.37). Catalysed by malate dehydrogenase: Mdh1 (122502844); malate dehydrogenase: Mdh2 (122511337), 122503773, 122510638.

Compounds on the reference map, across all species:
S-Adenosyl-L-methionine; S-Adenosyl-L-homocysteine; Pyruvate; L-Alanine; L-Aspartate; Glutathione; Sulfate; L-Serine; L-Methionine; Sulfite; L-Cysteine; 2-Oxobutanoate; L-Homocysteine; 5'-Methylthioadenosine; 3-Phospho-D-glycerate; L-Homoserine; Hydrogen sulfide; Methanethiol; L-Aspartate 4-semialdehyde; L-Cystine; L-Cysteate; 3-Sulfino-L-alanine; D-Cysteine; Mercaptopyruvate; O-Acetyl-L-serine; O-Phospho-L-serine; O-Acetyl-L-homoserine; O-Succinyl-L-homoserine; S-Adenosylmethioninamine; 4-Methylthio-2-oxobutanoic acid; 1-Aminocyclopropane-1-carboxylate; L-Homocystine; Thiocysteine; Dehydroalanine; L-Cystathionine; (S)-2-Aminobutanoate; L-Methionine S-oxide; 4-Phospho-L-aspartate; 5-Methylthio-D-ribose; N-Formylmethionine; 3-Phosphonooxypyruvate; S-Inosyl-L-homocysteine; S-Ribosyl-L-homocysteine; S-Methyl-5-thio-D-ribose 1-phosphate; S-Methyl-5-thio-D-ribulose 1-phosphate; Nicotianamine; Aminoacyl-L-methionine; S-Glutathionyl-L-cysteine; 3-Sulfinylpyruvate; 3-Sulfopyruvate; 3-Mercaptolactate; S-Sulfo-L-cysteine; Ethylene; 3-(Methylthio)propanoate; Sulfur dioxide; 1-Deoxy-D-xylulose 5-phosphate; HSO3-; (S)-3-Sulfolactate; (2R)-3-Sulfolactate; 1,2-Dihydroxy-5-(methylthio)pent-1-en-3-one; 2,3-Diketo-5-methylthiopentyl-1-phosphate; 2-Hydroxy-3-keto-5-methylthiopentenyl-1-phosphate; N-Acyl-L-homoserine lactone; 5'-S-Methyl-5'-thioinosine; gamma-L-Glutamyl-L-2-aminobutyrate; Ophthalmate; S-Methyl-1-thio-D-xylulose 5-phosphate

Modules complete in this genome:
Methionine degradation (M00035)
Cysteine biosynthesis, homocysteine + serine => cysteine (M00338)

Related pathways:
Glycolysis / Gluconeogenesis; Alanine, aspartate and glutamate metabolism; Glycine, serine and threonine metabolism; Valine, leucine and isoleucine biosynthesis; Taurine and hypotaurine metabolism; Glutathione metabolism; Pyruvate metabolism; Propanoate metabolism; Pantothenate and CoA biosynthesis; Terpenoid backbone biosynthesis; Sulfur metabolism
